Fatty acid metabolism in Capra hircus

Class: Lipid metabolism. Proteins placed by automatic annotation (unreviewed entries).

Member: palmitoyl-CoA hydrolase (EC 3.1.2.2). Genes: ACOT11 (A0A452FQX9)
  hexadecanoyl-CoA + H2O = hexadecanoate + CoA + H(+) [RHEA:16645]
  tetradecanoyl-CoA + H2O = tetradecanoate + CoA + H(+) [RHEA:40119]
  dodecanoyl-CoA + H2O = dodecanoate + CoA + H(+) [RHEA:30135]
  butanoyl-CoA + H2O = butanoate + CoA + H(+) [RHEA:40111]
Member: unspecific monooxygenase (EC 1.14.14.1). Genes: CYP2E1 (A0A452DL40), CYP2C87 (A0A452E868), CYP2C85 (A0A452EF31)
  an organic molecule + reduced [NADPH--hemoprotein reductase] + O2 = an alcohol + oxidized [NADPH--hemoprotein reductase] + H2O + H(+) [RHEA:17149]
  (5Z,8Z,11Z,14Z,17Z)-eicosapentaenoate + reduced [NADPH--hemoprotein reductase] + O2 = 19-hydroxy-(5Z,8Z,11Z,14Z,17Z)-eicosapentaenoate + oxidized [NADPH--hemoprotein reductase] + H2O + H(+) [RHEA:39787]
  (5Z,8Z,11Z)-eicosatrienoate + reduced [NADPH--hemoprotein reductase] + O2 = 19-hydroxy-(5Z,8Z,11Z)-eicosatrienoate + oxidized [NADPH--hemoprotein reductase] + H2O + H(+) [RHEA:50076]
  dodecanoate + reduced [NADPH--hemoprotein reductase] + O2 = 11-hydroxydodecanoate + oxidized [NADPH--hemoprotein reductase] + H2O + H(+) [RHEA:39751]
  (4Z,7Z,10Z,13Z,16Z,19Z)-docosahexaenoate + reduced [NADPH--hemoprotein reductase] + O2 = 21-hydroxy-(4Z,7Z,10Z,13Z,16Z,19Z)-docosahexaenoate + oxidized [NADPH--hemoprotein reductase] + H2O + H(+) [RHEA:50088]
  tetradecanoate + reduced [NADPH--hemoprotein reductase] + O2 = 13-hydroxytetradecanoate + oxidized [NADPH--hemoprotein reductase] + H2O + H(+) [RHEA:50096]
Member. Genes: ACOT12 (A0A452F5M6)
  butanoyl-CoA + H2O = butanoate + CoA + H(+) [RHEA:40111]
Other members. Genes: LOC102173207 (A0A452G190)
